Organism: Polymorphobacter multimanifer. Proteins placed by automatic annotation (unreviewed entries).

Sub-pathway: D-glyceraldehyde 3-phosphate and glycerone phosphate from D-glucose
Step 2 of 4: glucose-6-phosphate isomerase (EC 5.3.1.9). Genes: pgi (FHS79_001913, A0A841L542)
  alpha-D-glucose 6-phosphate = beta-D-fructose 6-phosphate [RHEA:11816]

Sub-pathway: D-glyceraldehyde 3-phosphate from glycerone phosphate
Step 1 of 1: triose-phosphate isomerase (EC 5.3.1.1). Genes: tpiA (FHS79_003019, A0A841L874)
  D-glyceraldehyde 3-phosphate = dihydroxyacetone phosphate [RHEA:18585]

Sub-pathway: pyruvate from D-glyceraldehyde 3-phosphate
Step 2 of 5: phosphoglycerate kinase (EC 2.7.2.3). Genes: pgk (FHS79_000894, A0A841L361)
  (2R)-3-phosphoglycerate + ATP = (2R)-3-phospho-glyceroyl phosphate + ADP [RHEA:14801]
Step 3 of 5: phosphoglycerate mutase (2,3-diphosphoglycerate-dependent) (EC 5.4.2.11); phosphoglycerate mutase (2,3-diphosphoglycerate-independent) (EC 5.4.2.12). Genes: gpmA (FHS79_003263, A0A841L936)
  (2R)-2-phosphoglycerate = (2R)-3-phosphoglycerate [RHEA:15901]
Step 4 of 5: phosphopyruvate hydratase (EC 4.2.1.11). Genes: eno (FHS79_000074, A0A841L4N2)
  (2R)-2-phosphoglycerate = phosphoenolpyruvate + H2O [RHEA:10164]
Step 5 of 5: pyruvate kinase (EC 2.7.1.40). Genes: FHS79_002869 (A0A841L6S9)
  pyruvate + ATP = phosphoenolpyruvate + ADP + H(+) [RHEA:18157]

Pathway: glycolysis (carbohydrate degradation) in Polymorphobacter multimanifer.
